Lmnb1
Organism: Rattus norvegicus (translated from human by orthology)
Evidence: text mining, prediction, high-throughput screens or automatic expansion of pathway diagrams; not curated as such by hand
Identifier: P70615
Protein name: Lamin-B1

Text-mined or predicted regulation:
- Phosphorylation at Ser391 by Cdk5 [Sparser; PMID 33030403]
- Phosphorylation at Thr576 by Slc22a1 [REACH]